Organism: Ralstonia insidiosa. Proteins placed by automatic annotation (unreviewed entries).

Sub-pathway: sn-glycerol 3-phosphate from glycerol
Step 1 of 1: glycerol kinase (EC 2.7.1.30). Genes: glpK (A9Y76_16255, A0A192A0U3)
  glycerol + ATP = sn-glycerol 3-phosphate + ADP + H(+) [RHEA:21644]

Pathway: glycerol degradation via glycerol kinase pathway (polyol metabolism) in Ralstonia insidiosa.
